Polyketide sugar unit biosynthesis - Achromobacter aegrifaciens
KEGG pathway aaeg00523
Organism: Achromobacter aegrifaciens (Prokaryotes > Bacteria > Betaproteobacteria > Achromobacter)
The steps and any description are KEGG's general ones. This genome's genes are matched to them by orthology.
Class: Metabolism > Metabolism of terpenoids and polyketides

[dTDP-L-Rha biosynthesis, Glc-1P => dTDP-L-Rha (module M00793, complete in this genome)]
1. D-Glucose 1-phosphate => dTDP-glucose. dTTP + D-Glucose 1-phosphate <=> Diphosphate + dTDP-glucose (R02328, EC 2.7.7.24). Catalysed by glucose-1-phosphate thymidylyltransferase: rfbA (RA224_31150).
2. dTDP-glucose => dTDP-4-oxo-6-deoxy-D-glucose. dTDP-glucose <=> dTDP-4-oxo-6-deoxy-D-glucose + H2O (R06513, EC 4.2.1.46). Catalysed by dTDP-glucose 4,6-dehydratase: rfbB (RA224_31135).
3. dTDP-4-oxo-6-deoxy-D-glucose <=> dTDP-4-dehydro-beta-L-rhamnose (R06514, EC 5.1.3.13). Catalysed by dTDP-4-dehydrorhamnose 3,5-epimerase: RA224_19515, rfbC (RA224_31195).
4. dTDP-4-dehydro-beta-L-rhamnose => dTDP-L-rhamnose. dTDP-L-rhamnose + NADP+ <=> dTDP-4-dehydro-beta-L-rhamnose + NADPH + H+ (R02777, EC 1.1.1.133). Catalysed by dTDP-4-dehydrorhamnose reductase: rfbD (RA224_31145).

[Modules complete in this genome]
- dTDP-L-Rha biosynthesis, Glc-1P => dTDP-L-Rha (M00793)
